A KEGG organism pathway
Organism: Mycolicibacterium austroafricanum (Prokaryotes > Bacteria > Actinomycetota > Mycolicibacterium)
Genes are placed on KEGG's reference pathway by orthology. The organism may not use every step.
Only part of this genome's gene assignments is listed here.

## Reaction sequence 1 (genes listed for only part of it)
(1) UDP => dUDP. Reaction R02018.
(2) dUDP <=> dUTP. ATP + dUDP <=> ADP + dUTP (R02331, EC 2.7.4.6). Catalysed by nucleoside-diphosphate kinase: ndk (JN090_16760).
(3) dUTP => dUMP. dUTP + H2O <=> dUMP + Diphosphate (R02100, EC 3.6.1.23). Catalysed by dUTP diphosphatase: dut (JN090_11450).
(4) dUMP => dTMP. Reaction R02101 or R06613.
(5) dTMP => dTDP. ATP + dTMP <=> ADP + dTDP (R02094, EC 2.7.4.9). Catalysed by dTMP kinase: JN090_07650.
(6) dTDP <=> dTTP. ATP + dTDP <=> ADP + dTTP (R02093, EC 2.7.4.6). Catalysed by nucleoside-diphosphate kinase: ndk.

## Further reactions
- L-Glutamine => Carbamoyl phosphate. 2 ATP + L-Glutamine + HCO3- + H2O <=> 2 ADP + Orthophosphate + L-Glutamate + Carbamoyl phosphate (R00575, EC 6.3.5.5). Catalysed by carbamoyl-phosphate synthase large subunit: carB (JN090_12370); carbamoyl-phosphate synthase small subunit: carA (JN090_12365).
- Orotidine 5'-phosphate => UMP. Orotidine 5'-phosphate <=> UMP + CO2 (R00965, EC 4.1.1.23). Catalysed by orotidine-5'-phosphate decarboxylase: pyrF (JN090_12375).
- UDP <=> UTP. ATP + UDP <=> ADP + UTP (R00156, EC 2.7.4.6). Catalysed by nucleoside-diphosphate kinase: ndk.
- CTP <=> CDP. ATP + CDP <=> ADP + CTP (R00570, EC 2.7.4.6). Catalysed by nucleoside-diphosphate kinase: ndk.
- Uracil => UMP. UMP + Diphosphate <=> Uracil + 5-Phospho-alpha-D-ribose 1-diphosphate (R00966, EC 2.4.2.9). Catalysed by uracil phosphoribosyltransferase: upp (JN090_06910), upp (JN090_14165); pyrimidine operon attenuation protein / uracil phosphoribosyltransferase: pyrR (JN090_12345).
- dUMP => dUDP. ATP + dUMP <=> ADP + dUDP (R02098, EC 2.7.4.9). Catalysed by dTMP kinase: JN090_07650.
- Deoxyuridine <=> Uracil. Deoxyuridine + Orthophosphate <=> Uracil + 2-Deoxy-D-ribose 1-phosphate (R02484, EC 2.4.2.4). Catalysed by thymidine phosphorylase: JN090_06870.
- Thymidine <=> Thymine + 2-Deoxy-D-ribose 1-phosphate. Thymidine + Orthophosphate <=> Thymine + 2-Deoxy-D-ribose 1-phosphate (R01570, EC 2.4.2.4). Catalysed by thymidine phosphorylase: JN090_06870.
- dTTP => dTMP. dTTP + H2O <=> dTMP + Diphosphate (R11323, EC 3.6.1.-). Catalysed by nucleoside triphosphate pyrophosphatase: maf (JN090_07275).
- UTP => UMP. UTP + H2O <=> UMP + Diphosphate (R00662, EC 3.6.1.-). Catalysed by nucleoside triphosphate pyrophosphatase: maf.
- CTP => CMP. CTP + H2O <=> CMP + Diphosphate (R00515, EC 3.6.1.-). Catalysed by nucleoside triphosphate pyrophosphatase: maf.
- dCDP <=> dCTP. ATP + dCDP <=> ADP + dCTP (R02326, EC 2.7.4.6). Catalysed by nucleoside-diphosphate kinase: ndk.
- 2'-Deoxy-5-hydroxymethylcytidine-5'-diphosphate => 2'-Deoxy-5-hydroxymethylcytidine-5'-triphosphate. 2'-Deoxy-5-hydroxymethylcytidine-5'-diphosphate + ATP <=> 2'-Deoxy-5-hydroxymethylcytidine-5'-triphosphate + ADP (R00139, EC 2.7.4.6). Catalysed by nucleoside-diphosphate kinase: ndk.

This pathway is Pyrimidine metabolism - Mycolicibacterium austroafricanum.
KEGG pathway maus00240
Class: Metabolism > Nucleotide metabolism

## Modules complete in this genome
- Pyrimidine deoxyribonucleotide biosynthesis, UDP => dTTP (M00938)
